A KEGG organism pathway
Organism: Scedosporium apiospermum (Eukaryotes > Fungi > Ascomycetes > Sordariomycetes)
Derived from the reference map by orthology, which does not show that the pathway is active here.

## Reaction sequence 1
1) D-Galactose <=> alpha-D-Galactose (R10619, EC 5.1.3.3). Catalysed by aldose 1-epimerase: SAPIO_CDS4411, SAPIO_CDS1441, SAPIO_CDS6751, SAPIO_CDS6970.
2) alpha-D-Galactose => alpha-D-Galactose 1-phosphate. ATP + alpha-D-Galactose <=> ADP + alpha-D-Galactose 1-phosphate (R01092, EC 2.7.1.6). Catalysed by galactokinase: SAPIO_CDS0127.
3) alpha-D-Galactose 1-phosphate + UDP-glucose <=> UDP-alpha-D-galactose + D-Glucose 1-phosphate. UDP-glucose + alpha-D-Galactose 1-phosphate <=> D-Glucose 1-phosphate + UDP-alpha-D-galactose (R00955, EC 2.7.7.12). Catalysed by UDPglucose--hexose-1-phosphate uridylyltransferase: SAPIO_CDS8467.
4) UDP-alpha-D-galactose <=> UDP-glucose. UDP-glucose <=> UDP-alpha-D-galactose (R00291, EC 5.1.3.2). Catalysed by UDP-glucose 4-epimerase: SAPIO_CDS8403.

## Further reactions
- D-Tagatose 6-phosphate <=> D-Tagatose 1,6-bisphosphate. D-Tagatose 6-phosphate + ATP <=> D-Tagatose 1,6-bisphosphate + ADP (R03236, EC 2.7.1.11). Catalysed by 6-phosphofructokinase 1: SAPIO_CDS9854.
- D-Tagatose 6-phosphate <=> D-Tagatose 1,6-bisphosphate. CTP + D-Tagatose 6-phosphate <=> CDP + D-Tagatose 1,6-bisphosphate (R03237, EC 2.7.1.11). Catalysed by 6-phosphofructokinase 1: SAPIO_CDS9854.
- D-Tagatose 6-phosphate <=> D-Tagatose 1,6-bisphosphate. UTP + D-Tagatose 6-phosphate <=> UDP + D-Tagatose 1,6-bisphosphate (R03238, EC 2.7.1.11). Catalysed by 6-phosphofructokinase 1: SAPIO_CDS9854.
- D-Tagatose 6-phosphate <=> D-Tagatose 1,6-bisphosphate. ITP + D-Tagatose 6-phosphate <=> IDP + D-Tagatose 1,6-bisphosphate (R03239, EC 2.7.1.11). Catalysed by 6-phosphofructokinase 1: SAPIO_CDS9854.
- Lactose => alpha-D-Glucose + D-Galactose. Lactose + H2O <=> alpha-D-Glucose + D-Galactose (R01678, EC 3.2.1.23). Catalysed by beta-galactosidase: SAPIO_CDS9061.
- alpha-D-Glucose <=> alpha-D-Glucose 6-phosphate. ATP + alpha-D-Glucose <=> ADP + alpha-D-Glucose 6-phosphate (R01786, EC 2.7.1.1). Catalysed by hexokinase: SAPIO_CDS5192, SAPIO_CDS3345, SAPIO_CDS9087.
- Galactan => D-Galactose. Galactan + H2O <=> D-Galactose + Galactan (R01105, EC 3.2.1.23). Catalysed by beta-galactosidase: SAPIO_CDS9061.
- Sucrose => D-Glucose + D-Fructose. Sucrose + H2O <=> D-Fructose + D-Glucose (R00801, EC 3.2.1.20). Catalysed by alpha-glucosidase: SAPIO_CDS6163, SAPIO_CDS1843.
- D-Glucose 1-phosphate <=> UDP-glucose. UTP + D-Glucose 1-phosphate <=> Diphosphate + UDP-glucose (R00289, EC 2.7.7.9). Catalysed by UTP--glucose-1-phosphate uridylyltransferase: SAPIO_CDS3470.
- D-Glucose 1-phosphate <=> alpha-D-Glucose 6-phosphate (R00959, EC 5.4.2.2). Catalysed by phosphoglucomutase: SAPIO_CDS3204.

Name of this pathway: Galactose metabolism - Scedosporium apiospermum
KEGG pathway sapo00052
Class: Metabolism > Carbohydrate metabolism

## Modules complete in this genome
- Galactose degradation, Leloir pathway, galactose => alpha-D-glucose-1P (M00632)
- UDP-Gal biosynthesis, Gal => UDP-Gal (M00554)
- UDP-Galf biosynthesis, UDP-Glc => UDP-Galf (M01004)
